Organism: Iodobacter ciconiae. Proteins placed by automatic annotation (unreviewed entries).

Member: 6-carboxytetrahydropterin synthase (EC 4.1.2.50). Genes: EJO50_15410 (A0A3S8ZWD2)
  7,8-dihydroneopterin 3'-triphosphate + H2O = 6-carboxy-5,6,7,8-tetrahydropterin + triphosphate + acetaldehyde + 2 H(+) [RHEA:27966]
Member: 7-carboxy-7-deazaguanine synthase (EC 4.3.99.3). Genes: queE (EJO50_13430, A0A3S8ZV59)
  6-carboxy-5,6,7,8-tetrahydropterin + H(+) = 7-carboxy-7-carbaguanine + NH4(+) [RHEA:27974]
Member: 7-cyano-7-deazaguanine synthase (EC 6.3.4.20). Genes: queC (EJO50_13420, A0A3S8ZVC8)
  7-carboxy-7-carbaguanine + NH4(+) + 2 ATP = 7-cyano-7-carbaguanine + 2 AMP + 2 diphosphate + 2 H(+) [RHEA:27982]

Pathway: 7-cyano-7-deazaguanine biosynthesis (purine metabolism) in Iodobacter ciconiae.
